Valine, leucine, and isoleucine metabolism in Xanthomonas phaseoli pv. manihotis str. CIO151
Subsystem of Xam_Biomass&Xanthan(completed_mar15)_model (davidoctaviobotero/Xpm_metabolic_model), a genome-scale metabolic model of Xanthomonas phaseoli pv. manihotis str. CIO151. It holds 12 reactions and 14 genes.
The model file names no subsystems; reactions are grouped by the subsystem or pathway that their identifiers have in BiGG, VMH, KEGG or MetaCyc, so a group may be only a fragment of its pathway.

- (S)-3-Hydroxyisobutyryl-CoA + H2O -> 3-Hydroxy-2-methylpropanoate + CoA + H+ in the cytosol. 3-hydroxyisobutyryl-CoA hydrolase (EC 3.1.2.4), encoded by 1185660.4.peg.1539 or 1185660.4.peg.1539.
- H+ + mmsa + NADH <-> 3-Hydroxy-2-methylpropanoate + NAD+ in the cytosol. 3-hydroxyisobutyrate dehydrogenase (EC 1.1.1.35), encoded by 1185660.4.peg.1540 or (1185660.4.peg.2234 or 1185660.4.peg.1548) or 1185660.4.peg.1540.
- 2-Methyl-3-acetoacetyl-CoA + CoA <-> Acetyl-CoA + Propanoyl-CoA in the cytosol. Acetyl-CoA C-acyltransferase (EC 2.3.1.16, 2.3.1.9), encoded by 1185660.4.peg.193 or 1185660.4.peg.1581 or 1185660.4.peg.2235.
- 3-Methyl-2-oxobutanoate + Acetyl-CoA + H2O -> 3-Carboxy-3-hydroxy-4-methylpentanoate + CoA + H+ in the cytosol. 2-isopropylmalate synthase (EC 2.3.3.13), encoded by 1185660.4.peg.3284.
- Trans-2-Methylbut-2-enoyl-CoA + FADH2 -> 2-Methylbutanoyl-CoA + FAD + H+ in the cytosol. 2-methylacyl-coa dehydrogenase, trans-2-Methylbut-2-enoyl-CoA forming (EC 1.3.99.3), encoded by 1185660.4.peg.1537.
- 3-Methylbut-2-enoyl-CoA + FADH2 -> FAD + H+ + Isovaleryl-CoA in the cytosol. Isovaleryl-coa dehydrogenase (EC 1.3.8.4, 1.3.8.7, 1.3.99.10), encoded by 1185660.4.peg.256.
- (R)-2,3-Dihydroxy-3-methylbutanoate -> 3-Methyl-2-oxobutanoate + H2O in the cytosol. Dihydroxy-acid dehydratase (2,3-dihydroxy-3-methylbutanoate) (EC 4.2.1.9), encoded by 1185660.4.peg.392.
- Pyruvate + L-Valine <-> 3-Methyl-2-oxobutanoate + L-Alanine in the cytosol. Valine-pyruvate aminotransferase (EC 2.6.1.66), encoded by 1185660.4.peg.1905.
- 3-Carboxy-4-methyl-2-oxopentanoate + H+ + NADH <-> 3-Carboxy-2-hydroxy-4-methylpentanoate + NAD+ in the cytosol. 3-isopropylmalate dehydrogenase (EC 1.1.1.85), encoded by 1185660.4.peg.3285 or 1185660.4.peg.3285.
- 3-Carboxy-4-methyl-2-oxopentanoate + H+ -> 4-Methyl-2-oxopentanoate + CO2 in the cytosol. 2-Oxo-4-methyl-3-carboxypentanoate decarboxylation (EC 1.1.1.85), encoded by 1185660.4.peg.3285.
- 2-Methylprop-2-enoyl-CoA + FADH2 -> FAD + H+ + Isobutyryl-CoA in the cytosol. 2-methylacyl-coa dehydrogenase, 2-Methylprop-2-enoyl-CoA forming (EC 1.3.8, 1.3.99.3), encoded by 1185660.4.peg.1537.
- 2 Isobutyryl-CoA + O2 -> 2 2-Methylprop-2-enoyl-CoA + 2 H2O in the cytosol. Acyl CoA dehydrogenase  isobutyryl CoA (EC 1.3.99.2), encoded by 1185660.4.peg.1419.